Organism: Solanum lycopersicum
Source: MapMan bin assignment (MapMan store resource 539)

Genes assigned to this bin (2):
- LOC101265312 (large ribosomal subunit protein eL31)
- LOC101251086 (large ribosomal subunit protein eL31)

MapMan bin: Protein biosynthesis > ribosome biogenesis > large ribosomal subunit (LSU) > LSU proteome > component eL31
Identifier: 17.1.2.1.34
Parent bin: Protein biosynthesis > ribosome biogenesis > large ribosomal subunit (LSU) > LSU proteome
